A KEGG organism pathway
Organism: Mycolicibacterium neoaurum NRRL B-3805 (Prokaryotes > Bacteria > Actinomycetota > Mycolicibacterium)
Genes are placed on KEGG's reference pathway by orthology. The organism may not use every step.

Genes
  MyAD_22255: short-chain dehydrogenase [K00076; EC 1.1.1.159]

The pathway described above: Secondary bile acid biosynthesis - Mycolicibacterium neoaurum NRRL B-3805
KEGG pathway myn00121
Class: Metabolism > Lipid metabolism

The secondary bile acids are derived from the primary bile acids by the enzymatic action of intestinal bacteria through the process of deconjugation and dehydroxylation. The secondary bile acids in humans include deoxycholic acid and lithocholic acid, formed from the 7alpha-dehydroxylation of cholic acid and chenodeoxycholic acid, respectively.
